# Photosynthesis > photorespiration > glycerate kinase

Organism: Punica granatum
Source: MapMan bin assignment (PLAZA 5.0)

Genes assigned to this bin (1):
- PGR102G2550

Identifier: 1.3.7
Parent bin: Photosynthesis > photorespiration
